A KEGG organism pathway
Organism: Chlorobium phaeovibrioides (Prokaryotes > Bacteria > Chlorobiota > Chlorobium)
Projected from a reference pathway through KEGG orthologs, so not all of it need apply to this organism.

[Reaction sequence 1]
(1) IMP => Xanthosine 5'-phosphate. IMP + NAD+ + H2O <=> Xanthosine 5'-phosphate + NADH + H+ (R01130, EC 1.1.1.205). Catalysed by IMP dehydrogenase: Cvib_1056.
(2) Xanthosine 5'-phosphate => GMP. ATP + Xanthosine 5'-phosphate + Ammonia <=> AMP + Diphosphate + GMP (R01230, EC 6.3.5.2). Catalysed by GMP synthase (glutamine-hydrolysing): Cvib_1589. Alternatively: ATP + Xanthosine 5'-phosphate + L-Glutamine + H2O <=> AMP + Diphosphate + GMP + L-Glutamate (R01231, EC 6.3.5.2). Catalysed by GMP synthase (glutamine-hydrolysing): Cvib_1589.
(3) GMP <=> GDP. ATP + GMP <=> ADP + GDP (R00332, EC 2.7.4.8). Catalysed by guanylate kinase: Cvib_1555.
(4) GDP <=> GTP. ATP + GDP <=> ADP + GTP (R00330, EC 2.7.4.6). Catalysed by nucleoside-diphosphate kinase: Cvib_0295.

[Reaction sequence 2]
(1) IMP => N6-(1,2-Dicarboxyethyl)-AMP. GTP + IMP + L-Aspartate <=> GDP + Orthophosphate + N6-(1,2-Dicarboxyethyl)-AMP (R01135, EC 6.3.4.4). Catalysed by adenylosuccinate synthase: Cvib_0279.
(2) N6-(1,2-Dicarboxyethyl)-AMP => AMP. N6-(1,2-Dicarboxyethyl)-AMP <=> Fumarate + AMP (R01083, EC 4.3.2.2). Catalysed by adenylosuccinate lyase: Cvib_0800.
(3) AMP <=> ADP. ATP + AMP <=> 2 ADP (R00127, EC 2.7.4.3). Catalysed by adenylate kinase: Cvib_0952.
(4) ADP <=> ATP. ATP + NDP <=> ADP + Nucleoside triphosphate (R00331, EC 2.7.4.6). Catalysed by nucleoside-diphosphate kinase: Cvib_0295.

[Reaction sequence 3 (genes listed for only part of it)]
(1) 5-Phospho-alpha-D-ribose 1-diphosphate + L-Glutamine => 5-Phosphoribosylamine. 5-Phosphoribosylamine + Diphosphate + L-Glutamate <=> L-Glutamine + 5-Phospho-alpha-D-ribose 1-diphosphate + H2O (R01072, EC 2.4.2.14). Catalysed by amidophosphoribosyltransferase: Cvib_0477.
(2) 5-Phosphoribosylamine => 5'-Phosphoribosylglycinamide. ATP + 5-Phosphoribosylamine + Glycine <=> ADP + Orthophosphate + 5'-Phosphoribosylglycinamide (R04144, EC 6.3.4.13). Catalysed by phosphoribosylamine---glycine ligase: Cvib_1442.
(3) 5'-Phosphoribosylglycinamide => 5'-Phosphoribosyl-N-formylglycinamide. 10-Formyltetrahydrofolate + 5'-Phosphoribosylglycinamide <=> Tetrahydrofolate + 5'-Phosphoribosyl-N-formylglycinamide (R04325, EC 2.1.2.2). Catalysed by phosphoribosylglycinamide formyltransferase 1: Cvib_0482.
(4) 5'-Phosphoribosyl-N-formylglycinamide => 2-(Formamido)-N1-(5'-phosphoribosyl)acetamidine. ATP + 5'-Phosphoribosyl-N-formylglycinamide + L-Glutamine + H2O <=> ADP + Orthophosphate + 2-(Formamido)-N1-(5'-phosphoribosyl)acetamidine + L-Glutamate (R04463, EC 6.3.5.3). Catalysed by phosphoribosylformylglycinamidine synthase subunit PurS: Cvib_0727; phosphoribosylformylglycinamidine synthase subunit PurQ / glutaminase: Cvib_0728; phosphoribosylformylglycinamidine synthase subunit PurL: Cvib_0852.
(5) 2-(Formamido)-N1-(5'-phosphoribosyl)acetamidine => Aminoimidazole ribotide. ATP + 2-(Formamido)-N1-(5'-phosphoribosyl)acetamidine <=> ADP + Orthophosphate + Aminoimidazole ribotide (R04208, EC 6.3.3.1). Catalysed by phosphoribosylformylglycinamidine cyclo-ligase: Cvib_1701.
(6) Aminoimidazole ribotide => 5-Carboxyamino-1-(5-phospho-D-ribosyl)imidazole. Reaction R07404. No gene is listed for this step.
(7) 5-Carboxyamino-1-(5-phospho-D-ribosyl)imidazole <=> 1-(5-Phospho-D-ribosyl)-5-amino-4-imidazolecarboxylate (R07405, EC 5.4.99.18). Catalysed by 5-(carboxyamino)imidazole ribonucleotide mutase: Cvib_1371.
(8) 1-(5-Phospho-D-ribosyl)-5-amino-4-imidazolecarboxylate <=> 1-(5'-Phosphoribosyl)-5-amino-4-(N-succinocarboxamide)-imidazole. ATP + 1-(5-Phospho-D-ribosyl)-5-amino-4-imidazolecarboxylate + L-Aspartate <=> ADP + Orthophosphate + 1-(5'-Phosphoribosyl)-5-amino-4-(N-succinocarboxamide)-imidazole (R04591, EC 6.3.2.6). Catalysed by phosphoribosylaminoimidazole-succinocarboxamide synthase: Cvib_0763.
(9) 1-(5'-Phosphoribosyl)-5-amino-4-(N-succinocarboxamide)-imidazole <=> 1-(5'-Phosphoribosyl)-5-amino-4-imidazolecarboxamide. 1-(5'-Phosphoribosyl)-5-amino-4-(N-succinocarboxamide)-imidazole <=> Fumarate + 1-(5'-Phosphoribosyl)-5-amino-4-imidazolecarboxamide (R04559, EC 4.3.2.2). Catalysed by adenylosuccinate lyase: Cvib_0800.
(10) 1-(5'-Phosphoribosyl)-5-amino-4-imidazolecarboxamide => 1-(5'-Phosphoribosyl)-5-formamido-4-imidazolecarboxamide. 10-Formyltetrahydrofolate + 1-(5'-Phosphoribosyl)-5-amino-4-imidazolecarboxamide <=> Tetrahydrofolate + 1-(5'-Phosphoribosyl)-5-formamido-4-imidazolecarboxamide (R04560, EC 2.1.2.3). Catalysed by phosphoribosylaminoimidazolecarboxamide formyltransferase / IMP cyclohydrolase: Cvib_0483.
(11) 1-(5'-Phosphoribosyl)-5-formamido-4-imidazolecarboxamide <=> IMP. IMP + H2O <=> 1-(5'-Phosphoribosyl)-5-formamido-4-imidazolecarboxamide (R01127, EC 3.5.4.10). Catalysed by phosphoribosylaminoimidazolecarboxamide formyltransferase / IMP cyclohydrolase: Cvib_0483.

[Reaction sequence 4]
(1) ADP => dADP. dADP + Thioredoxin disulfide + H2O <=> Thioredoxin + ADP (R02017, EC 1.17.4.1). Catalysed by ribonucleoside-diphosphate reductase alpha chain: Cvib_1199.
(2) dADP <=> dATP. ATP + dADP <=> ADP + dATP (R01137, EC 2.7.4.6). Catalysed by nucleoside-diphosphate kinase: Cvib_0295.
(3) New starting compound: GDP => dGDP. dGDP + Thioredoxin disulfide + H2O <=> GDP + Thioredoxin (R02019, EC 1.17.4.1). Catalysed by ribonucleoside-diphosphate reductase alpha chain: Cvib_1199.
(4) dGDP <=> dGTP. ATP + dGDP <=> ADP + dGTP (R01857, EC 2.7.4.6). Catalysed by nucleoside-diphosphate kinase: Cvib_0295.
(5) New starting compound: CDP => dCDP. dCDP + Thioredoxin disulfide + H2O <=> Thioredoxin + CDP (R02024, EC 1.17.4.1). Catalysed by ribonucleoside-diphosphate reductase alpha chain: Cvib_1199.
(6) dCDP => dCTP. ATP + dCDP <=> ADP + dCTP (R02326, EC 2.7.4.6). Catalysed by nucleoside-diphosphate kinase: Cvib_0295.
(7) New starting compound: UDP => dUDP. dUDP + Thioredoxin disulfide + H2O <=> Thioredoxin + UDP (R02018, EC 1.17.4.1). Catalysed by ribonucleoside-diphosphate reductase alpha chain: Cvib_1199.
(8) dUDP => dUTP. ATP + dUDP <=> ADP + dUTP (R02331, EC 2.7.4.6). Catalysed by nucleoside-diphosphate kinase: Cvib_0295.

[Reaction sequence 5 (genes listed for only part of it)]
(1) AMP => IMP. Reaction R00181. No gene is listed for this step.
(2) IMP => Inosine. IMP + H2O <=> Inosine + Orthophosphate (R01126, EC 3.1.3.5). Catalysed by 5'-nucleotidase: Cvib_0117; 5'/3'-nucleotidase: Cvib_0420.
(3) From the substrate of step 1: AMP => Adenosine. AMP + H2O <=> Adenosine + Orthophosphate (R00183, EC 3.1.3.5). Catalysed by 5'-nucleotidase: Cvib_0117; 5'/3'-nucleotidase: Cvib_0420.
(4) Adenosine => Inosine. Adenosine + H2O <=> Inosine + Ammonia (R01560, EC 3.5.4.4). Catalysed by purine-nucleoside/S-methyl-5'-thioadenosine phosphorylase / adenosine deaminase: Cvib_1746.
(5) Inosine <=> Hypoxanthine. Inosine + Orthophosphate <=> Hypoxanthine + alpha-D-Ribose 1-phosphate (R01863, EC 2.4.2.1). Catalysed by purine-nucleoside phosphorylase: Cvib_0533; purine-nucleoside/S-methyl-5'-thioadenosine phosphorylase / adenosine deaminase: Cvib_1746.
(6) Hypoxanthine => Xanthine. Reaction R01768 or R01769. No gene is listed for this step.
(7) Xanthine => Urate. Reaction R02103 or R02107. No gene is listed for this step.

[Reaction sequence 6 (genes listed for only part of it)]
(1) GMP => Guanosine. GMP + H2O <=> Guanosine + Orthophosphate (R01227, EC 3.1.3.5). Catalysed by 5'-nucleotidase: Cvib_0117; 5'/3'-nucleotidase: Cvib_0420.
(2) Guanosine <=> Guanine. Guanosine + Orthophosphate <=> Guanine + alpha-D-Ribose 1-phosphate (R02147, EC 2.4.2.1). Catalysed by purine-nucleoside phosphorylase: Cvib_0533; purine-nucleoside/S-methyl-5'-thioadenosine phosphorylase / adenosine deaminase: Cvib_1746.
(3) Guanine => Xanthine. Reaction R01676. No gene is listed for this step.
(4) Xanthine => Urate. Reaction R02103 or R02107. No gene is listed for this step.

[Further reactions]
  D-Ribose 5-phosphate => 5-Phospho-alpha-D-ribose 1-diphosphate. ATP + D-Ribose 5-phosphate <=> AMP + 5-Phospho-alpha-D-ribose 1-diphosphate (R01049, EC 2.7.6.1). Catalysed by ribose-phosphate pyrophosphokinase: Cvib_0712.
  1-(5'-Phosphoribosyl)-5-amino-4-imidazolecarboxamide <=> 5-Amino-4-imidazolecarboxyamide. 1-(5'-Phosphoribosyl)-5-amino-4-imidazolecarboxamide + Diphosphate <=> 5-Amino-4-imidazolecarboxyamide + 5-Phospho-alpha-D-ribose 1-diphosphate (R04378, EC 2.4.2.7). Catalysed by adenine phosphoribosyltransferase: Cvib_1509.
  Adenine <=> Deoxyadenosine. Deoxyadenosine + Orthophosphate <=> Adenine + 2-Deoxy-D-ribose 1-phosphate (R02557, EC 2.4.2.1). Catalysed by purine-nucleoside phosphorylase: Cvib_0533.
  dAMP <=> dADP. ATP + dAMP <=> ADP + dADP (R01547, EC 2.7.4.3). Catalysed by adenylate kinase: Cvib_0952.
  dAMP <=> Deoxyadenosine. dAMP + H2O <=> Deoxyadenosine + Orthophosphate (R02088, EC 3.1.3.5). Catalysed by 5'-nucleotidase: Cvib_0117; 5'/3'-nucleotidase: Cvib_0420.
  Deoxyinosine <=> Hypoxanthine. Deoxyinosine + Orthophosphate <=> Hypoxanthine + 2-Deoxy-D-ribose 1-phosphate (R02748, EC 2.4.2.1). Catalysed by purine-nucleoside phosphorylase: Cvib_0533.
  AMP <=> Adenine. AMP + Diphosphate <=> Adenine + 5-Phospho-alpha-D-ribose 1-diphosphate (R00190, EC 2.4.2.7). Catalysed by adenine phosphoribosyltransferase: Cvib_1509.
  Adenosine <=> Adenine. Adenosine + Orthophosphate <=> Adenine + alpha-D-Ribose 1-phosphate (R01561, EC 2.4.2.1). Catalysed by purine-nucleoside phosphorylase: Cvib_0533; purine-nucleoside/S-methyl-5'-thioadenosine phosphorylase / adenosine deaminase: Cvib_1746.
  Xanthosine 5'-phosphate => Xanthosine. Xanthosine 5'-phosphate + H2O <=> Xanthosine + Orthophosphate (R02719, EC 3.1.3.5). Catalysed by 5'-nucleotidase: Cvib_0117; 5'/3'-nucleotidase: Cvib_0420.
  Xanthosine <=> Xanthine. Xanthosine + Orthophosphate <=> Xanthine + alpha-D-Ribose 1-phosphate (R02297, EC 2.4.2.1). Catalysed by purine-nucleoside phosphorylase: Cvib_0533.
  ADP => P1,P4-Bis(5'-adenosyl)tetraphosphate. ADP + ATP <=> Orthophosphate + P1,P4-Bis(5'-adenosyl)tetraphosphate (R00126, EC 2.7.7.53). Catalysed by ATP adenylyltransferase: Cvib_1098.
  3',5'-Cyclic AMP => AMP. 3',5'-Cyclic AMP + H2O <=> AMP (R00191, EC 3.1.4.53). Catalysed by 3',5'-cyclic-AMP phosphodiesterase: Cvib_1385.
  ATP => dATP. ATP + Formate <=> dATP + CO2 + H2O (R11634, EC 1.1.98.6). Catalysed by ribonucleoside-triphosphate reductase (formate): Cvib_0807.
  dGTP => dGMP. dGTP + H2O <=> dGMP + Diphosphate (R01855, EC 3.6.1.-). Catalysed by XTP/dITP diphosphohydrolase: Cvib_0493.
  dGMP <=> Deoxyguanosine. dGMP + H2O <=> Deoxyguanosine + Orthophosphate (R01968, EC 3.1.3.5). Catalysed by 5'-nucleotidase: Cvib_0117; 5'/3'-nucleotidase: Cvib_0420.
  dGMP <=> dGDP. ATP + dGMP <=> ADP + dGDP (R02090, EC 2.7.4.8). Catalysed by guanylate kinase: Cvib_1555.
  N6-Succino-2-amino-2'-deoxyadenylate => dZMP. N6-Succino-2-amino-2'-deoxyadenylate <=> dZMP + Fumarate (R12851, EC 4.3.2.2). Catalysed by adenylosuccinate lyase: Cvib_0800.
  dZMP => dZDP. dZMP + ATP <=> dZDP + ADP (R12852, EC 2.7.4.8). Catalysed by guanylate kinase: Cvib_1555.
  dZDP => dZTP. dZDP + ATP <=> dZTP + ADP (R12853, EC 2.7.4.6). Catalysed by nucleoside-diphosphate kinase: Cvib_0295.
  Deoxyguanosine <=> Guanine. Deoxyguanosine + Orthophosphate <=> Guanine + 2-Deoxy-D-ribose 1-phosphate (R01969, EC 2.4.2.1). Catalysed by purine-nucleoside phosphorylase: Cvib_0533.
  GTP => Guanosine 3'-diphosphate 5'-triphosphate. ATP + GTP <=> AMP + Guanosine 3'-diphosphate 5'-triphosphate (R00429, EC 2.7.6.5). Catalysed by GTP diphosphokinase / guanosine-3',5'-bis(diphosphate) 3'-diphosphatase: Cvib_0447.
  Guanosine 3'-diphosphate 5'-triphosphate <=> Guanosine 3',5'-bis(diphosphate). Guanosine 3'-diphosphate 5'-triphosphate + H2O <=> Guanosine 3',5'-bis(diphosphate) + Orthophosphate (R03409, EC 3.6.1.11, 3.6.1.40). Catalysed by exopolyphosphatase / guanosine-5'-triphosphate,3'-diphosphate pyrophosphatase: Cvib_1469, Cvib_1704.
  Guanosine 3',5'-bis(diphosphate) <=> GDP. Guanosine 3',5'-bis(diphosphate) + H2O <=> GDP + Diphosphate (R00336, EC 3.1.7.2). Catalysed by GTP diphosphokinase / guanosine-3',5'-bis(diphosphate) 3'-diphosphatase: Cvib_0447.
  GTP => dGTP. GTP + Formate <=> dGTP + CO2 + H2O (R11633, EC 1.1.98.6). Catalysed by ribonucleoside-triphosphate reductase (formate): Cvib_0807.
  IDP <=> ITP. ATP + IDP <=> ADP + ITP (R00722, EC 2.7.4.6). Catalysed by nucleoside-diphosphate kinase: Cvib_0295.
  ITP => IMP. ITP + H2O <=> IMP + Diphosphate (R00720, EC 3.6.1.66). Catalysed by XTP/dITP diphosphohydrolase: Cvib_0493.
  XTP => Xanthosine 5'-phosphate. XTP + H2O <=> Xanthosine 5'-phosphate + Diphosphate (R02720, EC 3.6.1.66). Catalysed by XTP/dITP diphosphohydrolase: Cvib_0493.
  dIDP <=> dITP. ATP + dIDP <=> ADP + dITP (R03530, EC 2.7.4.6). Catalysed by nucleoside-diphosphate kinase: Cvib_0295.
  dITP => 2'-Deoxyinosine 5'-phosphate. dITP + H2O <=> 2'-Deoxyinosine 5'-phosphate + Diphosphate (R03531, EC 3.6.1.66). Catalysed by XTP/dITP diphosphohydrolase: Cvib_0493.
  2',3'-Cyclic AMP => 3'-AMP. 2',3'-Cyclic AMP + H2O <=> 3'-AMP (R03537, EC 3.1.4.16). Catalysed by 2',3'-cyclic-nucleotide 2'-phosphodiesterase: Cvib_0508.
  3'-AMP => Adenosine. 3'-AMP + H2O <=> Adenosine + Orthophosphate (R01562, EC 3.1.3.6). Catalysed by 5'/3'-nucleotidase: Cvib_0420.
  2',3'-Cyclic GMP => Guanosine 3'-phosphate. 2',3'-Cyclic GMP + H2O <=> Guanosine 3'-phosphate (R05135, EC 3.1.4.16). Catalysed by 2',3'-cyclic-nucleotide 2'-phosphodiesterase: Cvib_0508.
  Guanosine 3'-phosphate => Guanosine. Guanosine 3'-phosphate + H2O <=> Guanosine + Orthophosphate (R02148, EC 3.1.3.6). Catalysed by 5'/3'-nucleotidase: Cvib_0420.
  Sulfate => Adenylyl sulfate. ATP + Sulfate <=> Diphosphate + Adenylyl sulfate (R00529, EC 2.7.7.4). Catalysed by bifunctional enzyme CysN/CysC: Cvib_0631; sulfate adenylyltransferase subunit 2: Cvib_0630.
  Adenylyl sulfate => 3'-Phosphoadenylyl sulfate. ATP + Adenylyl sulfate <=> ADP + 3'-Phosphoadenylyl sulfate (R00509, EC 2.7.1.25). Catalysed by adenylylsulfate kinase: Cvib_0635; bifunctional enzyme CysN/CysC: Cvib_0631.
  Adenylyl sulfate => P1,P4-Bis(5'-adenosyl)tetraphosphate. Adenylyl sulfate + ATP <=> Sulfate + P1,P4-Bis(5'-adenosyl)tetraphosphate (R01618, EC 2.7.7.53). Catalysed by ATP adenylyltransferase: Cvib_1098.

Name of this pathway: Purine metabolism - Chlorobium phaeovibrioides
KEGG pathway pvi00230
Class: Metabolism > Nucleotide metabolism

[Modules complete in this genome]
  Adenine ribonucleotide biosynthesis, IMP => ADP,ATP (M00049)
  Guanine ribonucleotide biosynthesis, IMP => GDP,GTP (M00050)
  PRPP biosynthesis, ribose-5P => PRPP (M00005)
